Pathway: Caprolactam degradation - Shewanella aegiceratis
KEGG pathway saeg00930
Organism: Shewanella aegiceratis (Prokaryotes > Bacteria > other Gammaproteobacteria > Shewanella)
The steps and any description are KEGG's general ones. This genome's genes are matched to them by orthology.
Class: Metabolism > Xenobiotics biodegradation and metabolism

[Reactions]
5-Carboxy-2-pentenoyl-CoA => (3S)-3-Hydroxyadipyl-CoA. 5-Carboxy-2-pentenoyl-CoA + H2O <=> (3S)-3-Hydroxyadipyl-CoA (R06942, EC 4.2.1.17). Catalysed by 3-hydroxyacyl-CoA dehydrogenase / enoyl-CoA hydratase / 3-hydroxybutyryl-CoA epimerase: fadJ (K0H80_12380); 3-hydroxyacyl-CoA dehydrogenase / enoyl-CoA hydratase / 3-hydroxybutyryl-CoA epimerase / enoyl-CoA isomerase: fadB (K0H80_00090).
(3S)-3-Hydroxyadipyl-CoA => 3-Oxoadipyl-CoA. (3S)-3-Hydroxyadipyl-CoA + NAD+ <=> 3-Oxoadipyl-CoA + NADH + H+ (R06941, EC 1.1.1.35). Catalysed by 3-hydroxyacyl-CoA dehydrogenase / enoyl-CoA hydratase / 3-hydroxybutyryl-CoA epimerase: fadJ; 3-hydroxyacyl-CoA dehydrogenase / enoyl-CoA hydratase / 3-hydroxybutyryl-CoA epimerase / enoyl-CoA isomerase: fadB.
